Predicted complex CDC42SE2-RHOQ
Organism: Homo sapiens
Complex Portal accession: CPX-12652

Components:
RHOQ (Rho-related GTP-binding protein RhoQ, UniProt P17081)
CDC42SE2 (CDC42 small effector protein 2, UniProt Q9NRR3)

hu.MAP: huMAP3_04136.1
Evidence: machine learning method evidence used in automatic assertion (ECO:0008004)